A0A8I6G4B8
Organism: Rattus norvegicus (translated from human by orthology)
Evidence: text mining, prediction, high-throughput screens or automatic expansion of pathway diagrams; not curated as such by hand
Identifier: A0A8I6G4B8

Text-mined or predicted regulation:
Zglp1 induces transcription of A0A8I6G4B8 [ExTRI; PMID 10909973, 10924326, 11181533, 11316746, 11872668, 12130581, 12167488, 12193567, 12745665, 15566941, 16079261, 16423821, 20841608, 23656887, 23703573]
Sp1 (Transcription factor Sp1) induces transcription of A0A8I6G4B8 [ExTRI; PMID 14744869, 14998783, 15001547, 15330762, 17446237, 17449871, 18664368, 19485892, 23027183, 23626778, 9348238]
Jun (Transcription factor Jun) represses transcription of A0A8I6G4B8 [ExTRI, GEREDB; PMID 1310538, 14578290, 20424231, 22563476, 7862133, 8264634, 9062890, 9270011]
Egr1 induces transcription of A0A8I6G4B8 [ExTRI; PMID 11403719, 1625685, 16543365, 17150967, 17379398, 23858058]
Hnf4a induces transcription of A0A8I6G4B8 [ExTRI; PMID 10491332, 10720084, 11994285, 14612449, 18555664, 19252740]
Aire induces transcription of A0A8I6G4B8 [ExTRI; PMID 16552513, 18083234, 21505196, 22310661, 23911422]
Crem induces transcription of A0A8I6G4B8 [ExTRI, GEREDB; PMID 10409662, 11016452, 14534319, 22552298, 9918792]
A6HAA1 induces transcription of A0A8I6G4B8 [ExTRI; PMID 16752178, 19267880, 19382911, 21521937]
A6HC66 induces transcription of A0A8I6G4B8 [ExTRI; PMID 11457733, 14612449, 17878221, 18752464]
A6K6Z2 induces transcription of A0A8I6G4B8 [ExTRI; PMID 12027802, 16840535, 19608644, 22563476]
A6K7B1 induces transcription of A0A8I6G4B8 [ExTRI; PMID 15123725, 15790780, 17471492, 18847435]
Cebpb (CCAAT/enhancer-binding protein beta) induces transcription of A0A8I6G4B8 [ExTRI; PMID 10649437, 19164449, 21063109, 9353292]
Hes1 (Transcription factor HES-1) induces transcription of A0A8I6G4B8 [ExTRI, GEREDB; PMID 11549279, 17300753, 22113197, 22457355]
Nr1h3 induces transcription of A0A8I6G4B8 [ExTRI; PMID 15330762, 18490833, 19366697, 19716432]
Mafb (Transcription factor MafB) induces transcription of A0A8I6G4B8 [ExTRI, GEREDB; PMID 16780794, 17360442, 18199433]
Ssrp1 (FACT complex subunit SSRP1) induces transcription of A0A8I6G4B8 [ExTRI; PMID 10385428, 12437983, 12684063]
Stat5b induces transcription of A0A8I6G4B8 [ExTRI; PMID 10373481, 10821852, 10830280]
A6HJ62 induces transcription of A0A8I6G4B8 [ExTRI; PMID 10373481, 11415999]
Atf6 (Cyclic AMP-dependent transcription factor ATF-6 alpha) represses transcription of A0A8I6G4B8 [ExTRI, GEREDB; PMID 18450959, 21821716]
Ddit3 induces transcription of A0A8I6G4B8 [ExTRI; PMID 19029092, 19164449]
Fos (Protein c-Fos) induces transcription of A0A8I6G4B8 [ExTRI; PMID 12516092, 9270011]
Hnf1b (Hepatocyte nuclear factor 1-beta) induces transcription of A0A8I6G4B8 [ExTRI, TFactS, DoRothEA confidence D; PMID 10491332, 17210751]
Mnx1 (Motor neuron and pancreas homeobox 1) induces transcription of A0A8I6G4B8 [ExTRI; PMID 15790780, 23419452]
Myc (Myc proto-oncogene protein) induces transcription of A0A8I6G4B8 [ExTRI; PMID 11799123, 1917937]
Nr0b2 (Nuclear receptor subfamily 0 group B member 2) represses transcription of A0A8I6G4B8 [ExTRI, GEREDB; PMID 17259388, 21817852]
Nr1h2 (Oxysterols receptor LXR-beta) induces transcription of A0A8I6G4B8 [GEREDB; PMID 16644917, 17626048]
Nr4a3 (Nuclear receptor subfamily 4 group A member 3) induces transcription of A0A8I6G4B8 [ExTRI; PMID 22507222, 24022864]
Tp53 (Cellular tumor antigen p53) induces transcription of A0A8I6G4B8 [ExTRI; PMID 12392301, 22242153]
Usf2 induces transcription of A0A8I6G4B8 [ExTRI, RegNetwork, TRED, DoRothEA confidence D; PMID 17446190, 9334210]
Zbtb7a induces transcription of A0A8I6G4B8 [ExTRI; PMID 23027183, 23911422]
A0A8I6A803 induces transcription of A0A8I6G4B8 [ExTRI; PMID 24583012]
A6HQV2 induces transcription of A0A8I6G4B8 [GEREDB; PMID 8216442]
A6I636 induces transcription of A0A8I6G4B8 [ExTRI; PMID 22387546]
A6IHA5 induces transcription of A0A8I6G4B8 [ExTRI; PMID 21285947]
A6IQA5 induces transcription of A0A8I6G4B8 [ExTRI; PMID 16154098]
A6IS54 induces transcription of A0A8I6G4B8 [ExTRI; PMID 20599947]
A6IUY8 induces transcription of A0A8I6G4B8 [ExTRI; PMID 18274620]
A6J4P8 induces transcription of A0A8I6G4B8 [ExTRI, GEREDB; PMID 15048808]
A6JNM5 induces transcription of A0A8I6G4B8 [ExTRI; PMID 15862113]
A6K1A9 induces transcription of A0A8I6G4B8 [ExTRI; PMID 18274620]
A6KTJ2 induces transcription of A0A8I6G4B8 [ExTRI; PMID 21821716]
Atf3 (Cyclic AMP-dependent transcription factor ATF-3) induces transcription of A0A8I6G4B8 [ExTRI; PMID 22046379]
Atf4 (Cyclic AMP-dependent transcription factor ATF-4) induces transcription of A0A8I6G4B8 [ExTRI; PMID 17430894]
Bhlha15 (Class A basic helix-loop-helix protein 15) represses transcription of A0A8I6G4B8 [GEREDB; PMID 11714718]
Cdx1 induces transcription of A0A8I6G4B8 [ExTRI; PMID 18274620]
Clock induces transcription of A0A8I6G4B8 [ExTRI; PMID 22208646]
D4A1T1 induces transcription of A0A8I6G4B8 [ExTRI; PMID 24075908]
Epas1 induces transcription of A0A8I6G4B8 [ExTRI; PMID 17202795]
Foxc2 (Forkhead box protein C2) induces transcription of A0A8I6G4B8 [ExTRI; PMID 16456100]
Gata3 induces transcription of A0A8I6G4B8 [ExTRI; PMID 20068169]
Grhl3 induces transcription of A0A8I6G4B8 [ExTRI; PMID 24732800]
Gsx2 induces transcription of A0A8I6G4B8 [ExTRI; PMID 18274620]
Hes6 induces transcription of A0A8I6G4B8 [ExTRI; PMID 17300753]
Hsf1 induces transcription of A0A8I6G4B8 [ExTRI; PMID 20817212]
Irf9 induces transcription of A0A8I6G4B8 [ExTRI; PMID 15047618]
Kat7 (Histone acetyltransferase KAT7) induces transcription of A0A8I6G4B8 [ExTRI; PMID 15166251]
Klf7 represses transcription of A0A8I6G4B8 [GEREDB; PMID 16339272]
Maz induces transcription of A0A8I6G4B8 [ExTRI, GEREDB; PMID 1454839]
Mitf induces transcription of A0A8I6G4B8 [ExTRI; PMID 23610061]
Mxd1 induces transcription of A0A8I6G4B8 [ExTRI; PMID 12684063]
Myod1 induces transcription of A0A8I6G4B8 [ExTRI; PMID 8552091]
Neurod2 induces transcription of A0A8I6G4B8 [GEREDB; PMID 10640683]
Npas4 (Neuronal PAS domain-containing protein 4) induces transcription of A0A8I6G4B8 [ExTRI; PMID 23656887]
Nr2c2 induces transcription of A0A8I6G4B8 [ExTRI; PMID 21478464]
Nr2f2 (COUP transcription factor 2) induces transcription of A0A8I6G4B8 [ExTRI; PMID 15855320]
Nrf1 induces transcription of A0A8I6G4B8 [ExTRI; PMID 21376232]
Onecut1 induces transcription of A0A8I6G4B8 [GEREDB; PMID 12687336]
Pax8 (Paired box protein Pax-8) induces transcription of A0A8I6G4B8 [ExTRI; PMID 8869595]
Plagl1 induces transcription of A0A8I6G4B8 [ExTRI; PMID 20363751]
Ppard represses transcription of A0A8I6G4B8 [GEREDB; PMID 15793256]
Runx2 represses transcription of A0A8I6G4B8 [GEREDB; PMID 15368363]
Sp3 induces transcription of A0A8I6G4B8 [ExTRI; PMID 17446237]
Spi1 induces transcription of A0A8I6G4B8 [ExTRI; PMID 10634407]
Tbp induces transcription of A0A8I6G4B8 [ExTRI; PMID 10409662]
Tbx22 represses transcription of A0A8I6G4B8 [ExTRI; PMID 15126625]
Tcf12 (Transcription factor 12) induces transcription of A0A8I6G4B8 [ExTRI; PMID 9328343]
Tfam (Transcription factor A, mitochondrial) induces transcription of A0A8I6G4B8 [ExTRI; PMID 20890895]
Tfap2b induces transcription of A0A8I6G4B8 [ExTRI; PMID 20065963]
Tp63 (Tumor protein 63) induces transcription of A0A8I6G4B8 [ExTRI; PMID 15001545]
Vezf1 induces transcription of A0A8I6G4B8 [ExTRI; PMID 18201727]
Zbed6 induces transcription of A0A8I6G4B8 [ExTRI; PMID 24043816]
Zkscan7 induces transcription of A0A8I6G4B8 [ExTRI; PMID 19733567]
Transcription factors without a cited paper, each regulates transcription of A0A8I6G4B8: A0A0G2JSI8, A0A8I6A7Z0, A6KCU0, Pou2f1, Rara [RegNetwork, TRED, DoRothEA confidence D]; Creb3l3 [ARACNe-GTEx, KEGG, DoRothEA confidence D]; Tfap2c [PAZAR, DoRothEA confidence D]